pyruvate fermentation to ethanol II

Organism: Zea mays CML333
Source: MaizeGDB_E2P2_CML333 E2P2 pathway table (computationally predicted pathway/genome database)

Identifier: PWY-5486
Synonyms: pyruvic acid fermentation to ethanol II
Pathway class: Pyruvate Fermentation to Ethanol
Linked pathways: pyruvate -> chitin deacetylation
Evidence in the reference record: computational

Summary (from the reference record of this pathway):
Plants need to be able to survive under low oxygen conditions, for example, during flooding. In order to be able to maintain glycolysis under these conditions, they need to regenerate NAD+ through fermentation. There is evidence for the presence of the two enzymes required for the conversion of pyruvate to ethanol via an acetaldehyde intermediate in Arabidopsis [PMID 12857811]. In general, this is a common natural pathway that is also used for the generation of alcoholic beverages and breads. The enzyme pyruvate decarboxylase (PDC) catalyzes the key step of this pathway. This enzyme is common in higher plants and fungi, but is rare in prokaryotes, and completely absent in animals[PMID 9655927]. The only prokaryotes in which PDC activity has been confirmed (as of 2007) are Zymomonas mobilis, Sarcina ventriculi, Clostridium botulinum, Acetobacter species and Erwinia amylovora. While the pathway in mostly known for its occurence in yeast, it is also common in higher plants upon conditions of oxygen deprivation caused by flooding (see sucrose degradation II (sucrose synthase)). General Background This pathway describes a fermentation of pyruvate to ethanol, a common natural pathway that is also used for the generation of alcoholic beverages and breads. The enzyme ENZRXN-12106 (PDC) catalyzes the key step of this pathway. This enzyme is common in higher plants and fungi, but is rare in prokaryotes, and completely absent in animals [PMID 9655927]. The only prokaryotes in which PDC activity has been confirmed (as of 2007) are Zymomonas mobilis, Clostridium ventriculi, Clostridium botulinum, Acetobacter species and Erwinia amylovora. While the pathway in mostly known for its occurence in yeast, it is also common in higher plants upon conditions of oxygen deprivation caused by flooding (see sucrose degradation II (sucrose synthase)).

Reaction steps:
1. H+ + pyruvate => acetaldehyde + CO2 (EC 4.1.1.1; RXN-6161)
   enzyme: pyruvate decarboxylase, encoded by Zm00026ab013490, Zm00026ab334830, Zm00026ab339520, Zm00026ab355250, Zm00026ab437040
2. acetaldehyde + NADH + H+ <=> ethanol + NAD+ (EC 1.1.1.1; ALCOHOL-DEHYDROG-RXN)
   enzyme: alcohol dehydrogenase, encoded by Zm00026ab007010, Zm00026ab007020, Zm00026ab026520, Zm00026ab026530, Zm00026ab026540, Zm00026ab056770, Zm00026ab069950, Zm00026ab170030, Zm00026ab187070, Zm00026ab261610

Genes (15): Zm00026ab013490, Zm00026ab334830, Zm00026ab339520, Zm00026ab355250, Zm00026ab437040, Zm00026ab007010, Zm00026ab007020, Zm00026ab026520, Zm00026ab026530, Zm00026ab026540, Zm00026ab056770, Zm00026ab069950, Zm00026ab170030, Zm00026ab187070, Zm00026ab261610
